A KEGG organism pathway
Organism: Pseudomonas viciae (Prokaryotes > Bacteria > other Gammaproteobacteria > Pseudomonas)
Projected from a reference pathway through KEGG orthologs, so not all of it need apply to this organism.

[Reaction sequence 1]
1) Uracil <=> 5,6-Dihydrouracil. 5,6-Dihydrouracil + NAD+ <=> Uracil + NADH + H+ (R00977, EC 1.3.1.1). Catalysed by dihydropyrimidine dehydrogenase (NAD+) subunit PreT: EPZ47_12155; dihydropyrimidine dehydrogenase (NAD+) subunit PreA: preA (EPZ47_12150).
2) 5,6-Dihydrouracil <=> 3-Ureidopropionate. 5,6-Dihydrouracil + H2O <=> 3-Ureidopropionate (R02269, EC 3.5.2.2). Catalysed by dihydropyrimidinase: hydA (EPZ47_12160).
3) 3-Ureidopropionate => beta-Alanine. 3-Ureidopropionate + H2O <=> beta-Alanine + CO2 + Ammonia (R00905, EC 3.5.1.6). Catalysed by beta-ureidopropionase / N-carbamoyl-L-amino-acid hydrolase: EPZ47_12170.
4) New starting compound: Thymine <=> (R)-5,6-Dihydrothymine. (R)-5,6-Dihydrothymine + NAD+ <=> Thymine + NADH + H+ (R11026, EC 1.3.1.1). Catalysed by dihydropyrimidine dehydrogenase (NAD+) subunit PreT: EPZ47_12155; dihydropyrimidine dehydrogenase (NAD+) subunit PreA: preA.
5) (R)-5,6-Dihydrothymine <=> (R)-3-Ureidoisobutyrate. (R)-5,6-Dihydrothymine + H2O <=> (R)-3-Ureidoisobutyrate (R03055, EC 3.5.2.2). Catalysed by dihydropyrimidinase: hydA.
6) (R)-3-Ureidoisobutyrate => (R)-3-Amino-2-methylpropanoate. (R)-3-Ureidoisobutyrate + H2O <=> (R)-3-Amino-2-methylpropanoate + CO2 + Ammonia (R04666, EC 3.5.1.6). Catalysed by beta-ureidopropionase / N-carbamoyl-L-amino-acid hydrolase: EPZ47_12170.

[Reaction sequence 2]
1) UDP => dUDP. dUDP + Thioredoxin disulfide + H2O <=> Thioredoxin + UDP (R02018, EC 1.17.4.1). Catalysed by ribonucleoside-diphosphate reductase alpha chain: EPZ47_22685; ribonucleoside-diphosphate reductase beta chain: EPZ47_22910.
2) dUDP <=> dUTP. ATP + dUDP <=> ADP + dUTP (R02331, EC 2.7.4.6). Catalysed by nucleoside-diphosphate kinase: EPZ47_05240.
3) dUTP => dUMP. dUTP + H2O <=> dUMP + Diphosphate (R02100, EC 3.6.1.23). Catalysed by dUTP diphosphatase: EPZ47_28975.
4) dUMP => dTMP. dUMP + 5,10-Methylenetetrahydrofolate <=> Dihydrofolate + dTMP (R02101, EC 2.1.1.45). Catalysed by thymidylate synthase: EPZ47_01065.
5) dTMP => dTDP. ATP + dTMP <=> ADP + dTDP (R02094, EC 2.7.4.9). Catalysed by dTMP kinase: EPZ47_20475.
6) dTDP <=> dTTP. ATP + dTDP <=> ADP + dTTP (R02093, EC 2.7.4.6). Catalysed by nucleoside-diphosphate kinase: EPZ47_05240.

[Reaction sequence 3]
1) UMP <=> UDP. ATP + UMP <=> ADP + UDP (R00158, EC 2.7.4.22). Catalysed by uridylate kinase: EPZ47_05770.
2) UDP <=> UTP. ATP + UDP <=> ADP + UTP (R00156, EC 2.7.4.6). Catalysed by nucleoside-diphosphate kinase: EPZ47_05240.
3) UTP => CTP. ATP + UTP + Ammonia <=> ADP + Orthophosphate + CTP (R00571, EC 6.3.4.2). Catalysed by CTP synthase: EPZ47_05850. Alternatively: ATP + UTP + L-Glutamine + H2O <=> ADP + Orthophosphate + CTP + L-Glutamate (R00573, EC 6.3.4.2). Catalysed by CTP synthase: EPZ47_05850.
4) CTP <=> CDP. ATP + CDP <=> ADP + CTP (R00570, EC 2.7.4.6). Catalysed by nucleoside-diphosphate kinase: EPZ47_05240.

[Reaction sequence 4]
1) ADP => dADP. dADP + Thioredoxin disulfide + H2O <=> Thioredoxin + ADP (R02017, EC 1.17.4.1). Catalysed by ribonucleoside-diphosphate reductase alpha chain: EPZ47_22685; ribonucleoside-diphosphate reductase beta chain: EPZ47_22910.
2) dADP => dATP. ATP + dADP <=> ADP + dATP (R01137, EC 2.7.4.6). Catalysed by nucleoside-diphosphate kinase: EPZ47_05240.
3) New starting compound: GDP => dGDP. dGDP + Thioredoxin disulfide + H2O <=> GDP + Thioredoxin (R02019, EC 1.17.4.1). Catalysed by ribonucleoside-diphosphate reductase alpha chain: EPZ47_22685; ribonucleoside-diphosphate reductase beta chain: EPZ47_22910.
4) dGDP => dGTP. ATP + dGDP <=> ADP + dGTP (R01857, EC 2.7.4.6). Catalysed by nucleoside-diphosphate kinase: EPZ47_05240.
5) New starting compound: CDP => dCDP. dCDP + Thioredoxin disulfide + H2O <=> Thioredoxin + CDP (R02024, EC 1.17.4.1). Catalysed by ribonucleoside-diphosphate reductase alpha chain: EPZ47_22685; ribonucleoside-diphosphate reductase beta chain: EPZ47_22910.
6) dCDP <=> dCTP. ATP + dCDP <=> ADP + dCTP (R02326, EC 2.7.4.6). Catalysed by nucleoside-diphosphate kinase: EPZ47_05240.
7) New starting compound: UDP => dUDP. Reaction R02018 (EPZ47_22685, EPZ47_22910), as in step 1 of reaction sequence 2.
8) dUDP <=> dUTP. Reaction R02331 (EPZ47_05240), as in step 2 of reaction sequence 2.

[Reaction sequence 5]
1) L-Glutamine => Carbamoyl phosphate. 2 ATP + L-Glutamine + HCO3- + H2O <=> 2 ADP + Orthophosphate + L-Glutamate + Carbamoyl phosphate (R00575, EC 6.3.5.5). Catalysed by carbamoyl-phosphate synthase large subunit: EPZ47_04040; carbamoyl-phosphate synthase small subunit: EPZ47_04035.
2) Carbamoyl phosphate => N-Carbamoyl-L-aspartate. Carbamoyl phosphate + L-Aspartate <=> Orthophosphate + N-Carbamoyl-L-aspartate (R01397, EC 2.1.3.2). Catalysed by aspartate carbamoyltransferase catalytic subunit: EPZ47_28005.
3) N-Carbamoyl-L-aspartate <=> (S)-Dihydroorotate. (S)-Dihydroorotate + H2O <=> N-Carbamoyl-L-aspartate (R01993, EC 3.5.2.3). Catalysed by dihydroorotase: EPZ47_23220, EPZ47_28010.
4) (S)-Dihydroorotate <=> Orotate. (S)-Dihydroorotate + Quinone <=> Orotate + Hydroquinone (R01868, EC 1.3.5.2). Catalysed by dihydroorotate dehydrogenase: EPZ47_09190.
5) Orotate + 5-Phospho-alpha-D-ribose 1-diphosphate <=> Orotidine 5'-phosphate. Orotidine 5'-phosphate + Diphosphate <=> Orotate + 5-Phospho-alpha-D-ribose 1-diphosphate (R01870, EC 2.4.2.10). Catalysed by orotate phosphoribosyltransferase: EPZ47_28990.
6) Orotidine 5'-phosphate => UMP. Orotidine 5'-phosphate <=> UMP + CO2 (R00965, EC 4.1.1.23). Catalysed by orotidine-5'-phosphate decarboxylase: EPZ47_20825.

[Further reactions]
* Uracil => UMP. UMP + Diphosphate <=> Uracil + 5-Phospho-alpha-D-ribose 1-diphosphate (R00966, EC 2.4.2.9). Catalysed by uracil phosphoribosyltransferase: EPZ47_24775; pyrimidine operon attenuation protein / uracil phosphoribosyltransferase: EPZ47_14890, pyrR (EPZ47_28000).
* UMP => Uridine. UMP + H2O <=> Uridine + Orthophosphate (R00963, EC 3.1.3.5). Catalysed by 5'-nucleotidase: EPZ47_08725; 5'/3'-nucleotidase: surE (EPZ47_05900).
* UMP => Uracil. UMP + H2O <=> Uracil + D-Ribose 5-phosphate (R12955, EC 3.2.2.10). Catalysed by pyrimidine/purine-5'-nucleotide nucleosidase: EPZ47_11695.
* Uridine <=> Uracil. Uridine + Orthophosphate <=> Uracil + alpha-D-Ribose 1-phosphate (R01876, EC 2.4.2.2). Catalysed by purine/pyrimidine-nucleoside phosphorylase: EPZ47_08985.
* dUMP => dUDP. ATP + dUMP <=> ADP + dUDP (R02098, EC 2.7.4.9). Catalysed by dTMP kinase: EPZ47_20475.
* dUMP => Deoxyuridine. dUMP + H2O <=> Deoxyuridine + Orthophosphate (R02102, EC 3.1.3.5, 3.1.3.89). Catalysed by 5'-nucleotidase: EPZ47_08725; 5'/3'-nucleotidase: surE; 5'-nucleotidase: EPZ47_21420.
* dTMP => Thymidine. dTMP + H2O <=> Thymidine + Orthophosphate (R01569, EC 3.1.3.5, 3.1.3.89). Catalysed by 5'-nucleotidase: EPZ47_08725; 5'/3'-nucleotidase: surE; 5'-nucleotidase: EPZ47_21420.
* dTMP => Thymine. dTMP + H2O <=> Thymine + 2-Deoxy-D-ribose 1-phosphate (R12956, EC 3.2.2.10). Catalysed by pyrimidine/purine-5'-nucleotide nucleosidase: EPZ47_11695.
* Thymidine <=> Thymine + 2-Deoxy-D-ribose 1-phosphate. Thymidine + Orthophosphate <=> Thymine + 2-Deoxy-D-ribose 1-phosphate (R01570, EC 2.4.2.2). Catalysed by purine/pyrimidine-nucleoside phosphorylase: EPZ47_08985.
* dTTP => dTMP. dTTP + H2O <=> dTMP + Diphosphate (R11323, EC 3.6.1.9, 3.6.1.-). Catalysed by nucleoside triphosphate diphosphatase: EPZ47_22555; nucleoside triphosphate pyrophosphatase: EPZ47_04420.
* UTP => UMP. UTP + H2O <=> UMP + Diphosphate (R00662, EC 3.6.1.9, 3.6.1.-). Catalysed by nucleoside triphosphate diphosphatase: EPZ47_22555; nucleoside triphosphate pyrophosphatase: EPZ47_04420; UTP pyrophosphatase: EPZ47_27705.
* UTP => dUTP. UTP + Formate <=> dUTP + CO2 + H2O (R11635, EC 1.1.98.6). Catalysed by ribonucleoside-triphosphate reductase (formate): EPZ47_13120.
* CTP => CMP. CTP + H2O <=> CMP + Diphosphate (R00515, EC 3.6.1.9, 3.6.1.-). Catalysed by nucleoside triphosphate diphosphatase: EPZ47_22555; nucleoside triphosphate pyrophosphatase: EPZ47_04420.
* CMP => Cytosine. CMP + H2O <=> Cytosine + D-Ribose 5-phosphate (R00510, EC 3.2.2.10). Catalysed by pyrimidine/purine-5'-nucleotide nucleosidase: EPZ47_11695.
* Cytosine => Uracil. Cytosine + H2O <=> Uracil + Ammonia (R00974, EC 3.5.4.1). Catalysed by cytosine/creatinine deaminase: EPZ47_19650.
* Cytosine <=> Cytidine. Cytidine + Orthophosphate <=> Cytosine + alpha-D-Ribose 1-phosphate (R02296, EC 2.4.2.2). Catalysed by purine/pyrimidine-nucleoside phosphorylase: EPZ47_08985.
* CMP => Cytidine. CMP + H2O <=> Cytidine + Orthophosphate (R00511, EC 3.1.3.5). Catalysed by 5'-nucleotidase: EPZ47_08725; 5'/3'-nucleotidase: surE.
* CMP <=> CDP. ATP + CMP <=> ADP + CDP (R00512, EC 2.7.4.25). Catalysed by CMP/dCMP kinase: EPZ47_08405.
* dCMP => Deoxycytidine. dCMP + H2O <=> Deoxycytidine + Orthophosphate (R01664, EC 3.1.3.5, 3.1.3.89). Catalysed by 5'-nucleotidase: EPZ47_08725; 5'/3'-nucleotidase: surE; 5'-nucleotidase: EPZ47_21420.
* dCMP <=> dCDP. ATP + dCMP <=> ADP + dCDP (R01665, EC 2.7.4.25). Catalysed by CMP/dCMP kinase: EPZ47_08405.
* 2'-Deoxy-5-hydroxymethylcytidine-5'-diphosphate => 2'-Deoxy-5-hydroxymethylcytidine-5'-triphosphate. 2'-Deoxy-5-hydroxymethylcytidine-5'-diphosphate + ATP <=> 2'-Deoxy-5-hydroxymethylcytidine-5'-triphosphate + ADP (R00139, EC 2.7.4.6). Catalysed by nucleoside-diphosphate kinase: EPZ47_05240.
* dCTP => dUTP. dCTP + H2O <=> dUTP + Ammonia (R02325, EC 3.5.4.13). Catalysed by dCTP deaminase: EPZ47_06295.
* CTP => dCTP. CTP + Formate <=> dCTP + CO2 + H2O (R11636, EC 1.1.98.6). Catalysed by ribonucleoside-triphosphate reductase (formate): EPZ47_13120.
* 5-Methylcytosine => Thymine. 5-Methylcytosine + H2O <=> Thymine + Ammonia (R01411, EC 3.5.4.1). Catalysed by cytosine/creatinine deaminase: EPZ47_19650.
* 3'-UMP => Uridine. 3'-UMP + H2O <=> Uridine + Orthophosphate (R01877, EC 3.1.3.6). Catalysed by 5'/3'-nucleotidase: surE.
* 3'-CMP => Cytidine. 3'-CMP + H2O <=> Cytidine + Orthophosphate (R02370, EC 3.1.3.6). Catalysed by 5'/3'-nucleotidase: surE.

[Compounds on the reference map, across all species]
UDP; DNA; RNA; CMP; CTP; L-Glutamine; UTP; Urea; beta-Alanine; UMP; Uracil; CDP; 5-Phospho-alpha-D-ribose 1-diphosphate; Carbamoyl phosphate; Thymine; Thymidine; 3-Oxopropanoate; dCMP; Orotate; Uridine; (S)-Dihydroorotate; dTDP; dTMP; dUMP; Cytosine; Malonate; 5,6-Dihydrouracil; N-Carbamoyl-L-aspartate; dCTP; dTTP; dUTP; Cytidine; Deoxyuridine; 2-Deoxy-D-ribose 1-phosphate; dCDP; Barbiturate; Deoxycytidine; 3',5'-Cyclic CMP; 3-Hydroxypropanoate; Orotidine 5'-phosphate; Pseudouridine 5'-phosphate; (R)-3-Amino-2-methylpropanoate; dUDP; 3'-UMP; Carbamate; Pseudouridine; Methylmalonate; 2',3'-Cyclic CMP; 2',3'-Cyclic UMP; 5-Methylcytosine; 3-Ureidopropionate; 5-Hydroxymethyldeoxycytidylate; 5-Methylbarbiturate; 3'-CMP; P1,P4-Bis(5'-uridyl) tetraphosphate; 2'-Deoxy-5-hydroxymethylcytidine-5'-diphosphate; 2'-Deoxy-5-hydroxymethylcytidine-5'-triphosphate; 3-Oxo-3-ureidopropanoate; (Z)-3-Ureidoacrylate peracid; (Z)-3-Peroxyaminoacrylate; Aminoacrylate; Ureidoacrylate; 3-Oxo-3-ureidoisobutyrate; (R)-5,6-Dihydrothymine; (R)-3-Ureidoisobutyrate; 3',5'-Cyclic UMP

This pathway is Pyrimidine metabolism - Pseudomonas viciae.
KEGG pathway pvk00240
Class: Metabolism > Nucleotide metabolism

[Modules complete in this genome]
* Pyrimidine degradation, uracil => beta-alanine, thymine => 3-aminoisobutanoate (M00046)
* Pyrimidine ribonucleotide biosynthesis, UMP => UDP/UTP,CDP/CTP (M00052)
* Deoxyribonucleotide biosynthesis, ADP/GDP/CDP/UDP => dATP/dGTP/dCTP/dUTP (M00053)
* Pyrimidine deoxyribonucleotide biosynthesis, UDP => dTTP (M00938)

[Related pathways]
* Pentose phosphate pathway; Arginine biosynthesis; Alanine, aspartate and glutamate metabolism; Valine, leucine and isoleucine degradation; beta-Alanine metabolism
